pelargonidin conjugates biosynthesis

Organism: Zea mays Oh7B
Source: MaizeGDB_E2P2_Oh7B E2P2 pathway table (computationally predicted pathway/genome database)

Steps:
1. UDP-β-L-rhamnose + pelargonidin-3-O-β-D-glucoside => pelargonidin-3-O-rutinoside + UDP + H+ (EC 2.4.1.-; RXN-7830)
   no enzyme is linked to this step in the database
2. UDP-α-D-glucose + pelargonidin-3-O-rutinoside => pelargonidin-3-O-rutinoside-5-O-β-D-glucoside + UDP + H+ (EC 2.4.1.116; RXN-7832)
   enzyme: cyanidin 3-O-rutinoside 5-O-glucosyltransferase, encoded by Zm00038ab166460, Zm00038ab199670
3. pelargonidin-3-O-β-D-glucoside + UDP-α-D-glucose => pelargonidin-3,5-di-O-β-D-glucoside + UDP (EC 2.4.1; RXN-7828)
   no enzyme is linked to this step in the database
4. pelargonidin-3-O-β-D-glucoside + malonyl-CoA => pelargonidin-3-O-(6-O-malonyl-β-D-glucoside) + coenzyme A (EC 2.3.1.171; RXN-7834)
   no enzyme is linked to this step in the database
5. pelargonidin-3-O-β-D-glucoside + (E)-caffeoyl-CoA => pelargonidin 3-O-β-D-caffeoylglucoside + pelargonidin 3-O-β-D-caffeoylglucoside + coenzyme A (EC 2.3.1; RXN-7997)
   no enzyme is linked to this step in the database
6. (E)-4-coumaroyl-CoA + pelargonidin-3-O-β-D-glucoside => pelargonidin 3-O-β-D-p-coumaroylglucoside + coenzyme A (EC 2.3.1.-; RXN-7998)
   no enzyme is linked to this step in the database

Genes (2): Zm00038ab166460, Zm00038ab199670

Identifier: PWY-5139
Pathway class: Anthocyanin Biosynthesis
Linked pathways: pelargonidin-3,5-di-O-β-D-glucoside -> salvianin biosynthesis
Expected taxonomic range: Magnoliopsida
Expected taxonomic range: Magnoliopsida
References: PMID 10066805, 10845463, 12481098, 11905966, 751641, 680134

Summary (from the reference record of this pathway):
General background: Anthocyanins are produced in two distinguished sets of reactions, the first one (early-stage) leading to the first stable anthocyanidin, i.e. anthocyanidin-3-O-glucosides (anthocyanin biosynthesis) and the second one (late-stage) comprising further modification of those compounds such as glycosylation, acylation and methylation (this pathway). These late-stage reactions are concerned with fine adjustment for a variety of floral color which is diverse and less understood than the steps involved in the early-stage reactions [PMID 10066805] [PMID 10845463]. The decoration of pelargonidin (this pathway) is typical for a variety of plants such as Perilla frutescens, Verbena hybrida, Silene dioica [PMID 10066805] and Dahlia variabilis [PMID 12481098]. Many of the above mentioned plants are characterized by anthocyanins that are intermediately 5-O-glucosylated. About the pathway: All the modifications of the anthocyanidin-3-O-glucosides contribute to the stability of the anthocyanins and/or the refinement of the colors which appear in flowers and fruits. The 5-O-glucosylation of anthocyanidin-3-O-glucosides, catalyzed by the anthocyanin 5-O-glucosyltransferase (5-GT) does not significantly change the color of anthocyanins but is important for further modification of anthocyanin molecules [PMID 11905966] [PMID 10066805]. It has been discussed that these modifications increase the stability and color variation towards purple hues by inter- and intramolecular stacking of the anthocyanins with polyphenols. A significant contribution to intensification of color and color shift towards blue is accomplished by aromatic acylation with hydroxycinnamic acids of the anthocyanin molecules due to a bathochromic shift. The enzyme catalyzing this step, anthocyanin 3-O-glucoside-6"-O-acyltransferase has been characterized in Perilla frutescens [PMID 10845463]. The exact metabolic succession of aromatic acylation (C-ring 3-position, A-ring 5-position) of the anthocyanin glucosides (mono-, diglucoside) is not known and may depend on the species involved (compare salvianin biosynthesis and gentiodelphin biosynthesis). The other type of acylation that commonly contributes to furnish anthocyanins and many other secondary metabolites, i.e. aliphatic acylation, such as malonylation is thought to enhance pigment solubility in water, protect the anthocyanins from enzymatic degradation and facilitates the uptake of anthocyanins into vacuoles. The malonylation of anthocyanins, for instance catalyzed by the anthocyanidin 3-O-glucoside-6"-O-malonyltransferase [PMID 12481098] generally occurs under strict regiocontrol during the late stage of their biosynthesis. Other modifications of the anthocyanins involve further glycosylations catalyzed by anthocyanidin 3-O-glucoside-6"-O-rhamnosyltransferase and anthocyanidin 3-O-rutinoside-5-O-glucosyltransferase [PMID 751641]. Rhamnosylation appears to be a frequent step altering the structure of compounds and the nucleoside has been shown to be produced in plants, e.g. in red campion [PMID 680134].
